Nitrogen metabolism in Lacunisphaera limnophila IG16b
Subsystem of EMBL GEMs Lacunisphaera limnophila IG16b, a genome-scale metabolic model of Lacunisphaera limnophila IG16b. It holds 9 reactions and 5 genes.
The model file names no subsystems; reactions are grouped by the subsystem or pathway that their identifiers have in BiGG, VMH, KEGG or MetaCyc, so a group may be only a fragment of its pathway.

reaction | equation | compartment | EC | gene rule | PMID
AGMDA: Agmatine deaminase | Agmatine + H2O -> H+ + Ammonium + N-Carbamoylputrescine | cytosol | 3.5.3.12 | WP_083270528.1 | -
CBPAH: N-carbamoylputrescine amidohydrolase | 2 H+ + 2 H2O + N-Carbamoylputrescine -> Bicarbonate + Ammonium + Putrescine | cytosol | - | WP_069962701.1 | -
ALLTN: Allantoinase | Allantoin + H2O -> Allantoate + H+ | cytosol | 3.5.2.5 | WP_069961553.1 | -
NO3R1bpp: Nitrate reductase (Ubiquinol-8) | Ubiquinol-8 [cytosol] + Nitrate [periplasm] -> Ubiquinone-8 [cytosol] + H2O [periplasm] + Nitrite [periplasm] | several | - | - | -
NTRIR3pp: Nitrite Reductase (Ubiquinole-8, periplasm) | 3 Ubiquinol-8 [cytosol] + 2 H+ [periplasm] + Nitrite [periplasm] -> 3 Ubiquinone-8 [cytosol] + 2 H2O [periplasm] + Ammonium [periplasm] | several | - | - | -
NTRIR4pp: Nitrite Reductase (Menaquinole-8, periplasm) | 3 Menaquinol 8 [cytosol] + 2 H+ [periplasm] + Nitrite [periplasm] -> 3 Menaquinone 8 [cytosol] + 2 H2O [periplasm] + Ammonium [periplasm] | several | - | - | -
NTRIRfcpp: Nitrite reductase (cytochrome) periplasmic | 8 H+ + Nitrite + 6 Periplasmic cytochromes c type - reduced -> 2 H2O + Ammonium + 6 Periplasmic cytochromes c type oxidized | periplasm | - | WP_069960678.1 | -
NOR_syn: Ferredoxin-Nitrite Reductase | 8 H+ + Nitrite + 6 Reduced ferredoxin -> 2 H2O + Ammonium + 6 Oxidized ferredoxin | cytosol | 1.7.7.1 | WP_069963252.1 | -
UGLYCH: Ureidoglycolate hydrolase | 2 H+ + H2O + (-)-Ureidoglycolate -> CO2 + Glyoxylate + 2 Ammonium | cytosol | 3.5.3.19 | - | -